Organism: Periweissella cryptocerci. Proteins placed by automatic annotation (unreviewed entries).

Sub-pathway: adenosylcobalamin from cob(II)yrinate a,c-diamide
Step 2 of 7: corrinoid adenosyltransferase (EC 2.5.1.17). Genes: EQG49_05480 (A0A4P6YT73)
  2 cob(II)alamin + reduced [electron-transfer flavoprotein] + 2 ATP = 2 adenosylcob(III)alamin + 2 triphosphate + oxidized [electron-transfer flavoprotein] + 3 H(+) [RHEA:28671]
  2 cob(II)yrinate a,c diamide + reduced [electron-transfer flavoprotein] + 2 ATP = 2 adenosylcob(III)yrinate a,c-diamide + 2 triphosphate + oxidized [electron-transfer flavoprotein] + 3 H(+) [RHEA:11528]

Pathway: adenosylcobalamin biosynthesis (cofactor biosynthesis) in Periweissella cryptocerci.
